Pathway: Pentose and glucuronate interconversions - Spiroplasma clarkii
KEGG pathway scla00040
Organism: Spiroplasma clarkii (Prokaryotes > Bacteria > Mycoplasmatota > Spiroplasma)
Projected from a reference pathway through KEGG orthologs, so not all of it need apply to this organism.
Class: Metabolism > Carbohydrate metabolism

## Reactions
- 3-Dehydro-L-gulonate 6-phosphate => L-Xylulose 5-phosphate. 3-Dehydro-L-gulonate 6-phosphate + H+ <=> L-Xylulose 5-phosphate + CO2 (R07125, EC 4.1.1.85). Catalysed by 3-dehydro-L-gulonate-6-phosphate decarboxylase: SCLARK_001368.
- 5-Dehydro-4-deoxy-D-glucuronate <=> (4S)-4,6-Dihydroxy-2,5-dioxohexanoate (R04383, EC 5.3.1.17). Catalysed by 4-deoxy-L-threo-5-hexosulose-uronate ketol-isomerase: kduI (SCLARK_001255).
- 2-Dehydro-3-deoxy-D-gluconate <=> (4S)-4,6-Dihydroxy-2,5-dioxohexanoate. 2-Dehydro-3-deoxy-D-gluconate + NAD+ <=> (4S)-4,6-Dihydroxy-2,5-dioxohexanoate + NADH + H+ (R01542, EC 1.1.1.127). Catalysed by 2-dehydro-3-deoxy-D-gluconate 5-dehydrogenase: SCLARK_001257.
- D-Ribulose 5-phosphate <=> D-Xylulose 5-phosphate (R01529, EC 5.1.3.1). Catalysed by ribulose-phosphate 3-epimerase: rpe (SCLARK_001141), SCLARK_00723.
- D-Ribulose 1-phosphate <=> Glycerone phosphate + Glycolaldehyde (R12696, EC 4.1.2.17). Catalysed by L-fuculose-phosphate aldolase: SCLARK_001175.
- L-Ribulose 5-phosphate <=> L-Xylulose 5-phosphate (R03244, EC 5.1.3.22). Catalysed by L-ribulose-5-phosphate 3-epimerase: SCLARK_001367.
- L-Ribulose 5-phosphate <=> D-Xylulose 5-phosphate (R05850, EC 5.1.3.4). Catalysed by L-ribulose-5-phosphate 4-epimerase: SCLARK_001366.
